Teichoic acid biosynthesis - Edwardsiella ictaluri
KEGG pathway eic00552
Organism: Edwardsiella ictaluri (Prokaryotes > Bacteria > Enterobacteria > Edwardsiella)
Genes are placed on KEGG's reference pathway by orthology. The organism may not use every step.
Class: Metabolism > Glycan biosynthesis and metabolism

[Reactions]
  di-trans,poly-cis-Undecaprenyl diphosphate => di-trans,poly-cis-Undecaprenyl phosphate. di-trans,poly-cis-Undecaprenyl diphosphate + H2O <=> di-trans,poly-cis-Undecaprenyl phosphate + Orthophosphate (R05627, EC 3.6.1.27). Catalysed by undecaprenyl-diphosphatase: NT01EI_0530; undecaprenyl-diphosphatase: NT01EI_2539.
  UDP-N-acetyl-D-glucosamine + di-trans,poly-cis-Undecaprenyl phosphate => N-Acetyl-alpha-D-glucosaminyl-diphospho-ditrans,octacis-undecaprenol. UDP-N-acetyl-D-glucosamine + di-trans,poly-cis-Undecaprenyl phosphate <=> N-Acetyl-alpha-D-glucosaminyl-diphospho-ditrans,octacis-undecaprenol + UMP (R12859, EC 2.7.8.33). Catalysed by UDP-GlcNAc:undecaprenyl-phosphate/decaprenyl-phosphate GlcNAc-1-phosphate transferase: NT01EI_0090.
